L-arginine degradation via ADI pathway in Rhodococcus ruber BKS 20-38

Class: Amino-acid degradation. Proteins placed by automatic annotation (unreviewed entries).

Sub-pathway: carbamoyl phosphate from L-arginine
Step 1 of 2: arginine deiminase (EC 3.5.3.6). Genes: arcA (G352_18692, M2XLD5)
  L-arginine + H2O = L-citrulline + NH4(+) [RHEA:19597]
